# Sesquiterpenoid and triterpenoid biosynthesis - Streptomyces marincola
KEGG pathway smao00909
Organism: Streptomyces marincola (Prokaryotes > Bacteria > Actinomycetota > Streptomyces)
Genes are placed on KEGG's reference pathway by orthology. The organism may not use every step.
Class: Metabolism > Metabolism of terpenoids and polyketides

Sesquiterpenoids (C15 terpenoids) are a group of terpenoids consisting of three isoprene units. They are derive from farnesyl diphosphate (FPP) and can be cyclized to produce various skeletal structures. Sesquiterpenoid biosynthesis begins with the loss of diphosphate from FPP under the action of sesquiterpene synthesis enzymes, generating an allylic cation that is highly susceptible to intramolecular attacks. Cyclization of the farnesyl cation may take place onto either of the remaining double bonds with the result that 6-, 10-, or 11-membered rings may be formed. Many sesquiterpenoids have been isolated from plants, fungi, marine organisms, and Streptomyces species. This map shows a few examples of acyclic and cyclic sesquiterpenoids.

## Reactions
- Squalene <=> Diploptene (R07322, EC 5.4.99.17). Catalysed by squalene-hopene/tetraprenyl-beta-curcumene cyclase: CAG99_06465, CAG99_26915.
- Squalene => Diplopterol. Squalene + H2O <=> Diplopterol (R07323, EC 4.2.1.129). Catalysed by squalene-hopene/tetraprenyl-beta-curcumene cyclase: CAG99_06465, CAG99_26915.
- trans,trans-Farnesyl diphosphate => Pentalenene. trans,trans-Farnesyl diphosphate <=> Pentalenene + Diphosphate (R02305, EC 4.2.3.7). Catalysed by pentalenene synthase: CAG99_22035.
- trans,trans-Farnesyl diphosphate => (1E,4S,5E,7R)-Germacra-1(10),5-dien-11-ol. trans,trans-Farnesyl diphosphate + H2O <=> (1E,4S,5E,7R)-Germacra-1(10),5-dien-11-ol + Diphosphate (R07647, EC 4.2.3.22). Catalysed by germacradienol/geosmin synthase: CAG99_12820.
- (1E,4S,5E,7R)-Germacra-1(10),5-dien-11-ol => Geosmin. (1E,4S,5E,7R)-Germacra-1(10),5-dien-11-ol + H2O <=> Geosmin + Acetone (R09487, EC 4.1.99.16). Catalysed by germacradienol/geosmin synthase: CAG99_12820.
- trans,trans-Farnesyl diphosphate => (-)-Germacrene D. trans,trans-Farnesyl diphosphate <=> (-)-Germacrene D + Diphosphate (R07648, EC 4.2.3.75). Catalysed by germacradienol/geosmin synthase: CAG99_12820.
